2-deoxy-D-ribose 1-phosphate degradation in Levilactobacillus acidifarinae DSM 19394 = JCM 15949

Class: Carbohydrate degradation. Proteins placed by automatic annotation (unreviewed entries).

Sub-pathway: D-glyceraldehyde 3-phosphate and acetaldehyde from 2-deoxy-alpha-D-ribose 1-phosphate
Step 2 of 2: deoxyribose-phosphate aldolase (EC 4.1.2.4). Genes: deoC (FD25_GL001685, A0A0R1LLF9), deoC (FD25_GL002552, A0A0R1LTE3)
  2-deoxy-D-ribose 5-phosphate = D-glyceraldehyde 3-phosphate + acetaldehyde [RHEA:12821]
